Organism: Junco hyemalis. Proteins placed by automatic annotation (unreviewed entries).

Sub-pathway: L-methionine from S-methyl-5-thio-alpha-D-ribose 1-phosphate
Step 2 of 6: methylthioribulose 1-phosphate dehydratase (EC 4.2.1.109). Genes: APIP (A0A8C5J9B9)
  5-(methylsulfanyl)-D-ribulose 1-phosphate = 5-methylsulfanyl-2,3-dioxopentyl phosphate + H2O [RHEA:15549]
Step 3 of 6: acireductone synthase (EC 3.1.3.77). Genes: ENOPH1 (A0A8C5JDY9)
  5-methylsulfanyl-2,3-dioxopentyl phosphate + H2O = 1,2-dihydroxy-5-(methylsulfanyl)pent-1-en-3-one + phosphate [RHEA:21700]
Step 5 of 6: acireductone dioxygenase (Ni(2+)-requiring) (EC 1.13.11.53); acireductone dioxygenase (Fe(2+)-requiring) (EC 1.13.11.54). Genes: ADI1 (A0A8C5J8V4)
  1,2-dihydroxy-5-(methylsulfanyl)pent-1-en-3-one + O2 = 3-(methylsulfanyl)propanoate + CO + formate + 2 H(+) [RHEA:14161]
  1,2-dihydroxy-5-(methylsulfanyl)pent-1-en-3-one + O2 = 4-methylsulfanyl-2-oxobutanoate + formate + 2 H(+) [RHEA:24504]

Pathway: L-methionine biosynthesis via salvage pathway (amino-acid biosynthesis) in Junco hyemalis.
